Base excision repair - Methanosarcina lacustris
KEGG pathway mls03410
Organism: Methanosarcina lacustris (Prokaryotes > Archaea > Methanobacteriota > Methanosarcina)
Genes are placed on KEGG's reference pathway by orthology. The organism may not use every step.
Class: Genetic Information Processing > Replication and repair

Base excision repair (BER) is the predominant DNA damage repair pathway for the processing of small base lesions, derived from oxidation and alkylation damages. BER is normally defined as DNA repair initiated by lesion-specific DNA glycosylases and completed by either of the two sub-pathways: short-patch BER where only one nucleotide is replaced and long-patch BER where 2-13 nucleotides are replaced. Each sub-pathway of BER relies on the formation of protein complexes that assemble at the site of the DNA lesion and facilitate repair in a coordinated fashion. This process of complex formation appears to provide an increase in specificity and efficiency to the BER pathway, thereby facilitating the maintenance of genome integrity by preventing the accumulation of highly toxic repair intermediates.

Genes:
* MSLAZ_2354: 8-oxoguanine DNA glycosylase [K03660; EC 3.2.2.-, 4.2.99.18]
* MSLAZ_0034: Endonuclease III [K10773; EC 3.2.2.-, 4.2.99.18]
* MSLAZ_0534: Endonuclease III [K10773; EC 3.2.2.-, 4.2.99.18]
* MSLAZ_3168: DNA polymerase sliding clamp protein PCNA [K04802]
* MSLAZ_0544: Flap structure-specific endonuclease [K04799; EC 3.1.-.-]
* MSLAZ_0929: ATP-dependent DNA ligase [K10747; EC 6.5.1.1, 6.5.1.6, 6.5.1.7]
* MSLAZ_2330: Uracil-DNA glycosylase, family 4 [K21929; EC 3.2.2.27]
* MSLAZ_1918: Exodeoxyribonuclease III [K01142; EC 3.1.11.2]
* MSLAZ_2369: Endonuclease IV [K01151; EC 3.1.21.2]
* MSLAZ_0927: Phosphoesterase [K07462; EC 3.1.-.-]
* MSLAZ_1791: Single-stranded-DNA-specific exonuclease RecJ [K07462; EC 3.1.-.-]
* MSLAZ_2633: Single-stranded-DNA-specific exonuclease RecJ [K07462; EC 3.1.-.-]
